Organism: Microbacterium hatanonis. Proteins placed by automatic annotation (unreviewed entries).

Sub-pathway: (S)-3-hydroxy-3-methylglutaryl-CoA from (R)-mevalonate
Step 1 of 1: hydroxymethylglutaryl-CoA reductase (EC 1.1.1.88). Genes: FVP77_11205 (A0A5C8HTX6)
  (R)-mevalonate + 2 NAD(+) + CoA = (3S)-3-hydroxy-3-methylglutaryl-CoA + 2 NADH + 2 H(+) [RHEA:14833]

Pathway: (R)-mevalonate degradation (metabolic intermediate metabolism) in Microbacterium hatanonis.
